One subsystem of Aeromonas_bestiarum_S14_bc14_testmultiplegenomes (TheMEMOLab/SalmonMicrobialGenomeAtlas_SMGA), a genome-scale metabolic model of Aeromonas bestiarum: 18 reactions and 22 genes.
The model file names no subsystems; reactions are grouped by the subsystem or pathway that their identifiers have in BiGG, VMH, KEGG or MetaCyc, so a group may be only a fragment of its pathway.

1. L tyrosine 2 oxoglutarate aminotransferase, EC 2.6.1.1, 2.6.1.5, 2.6.1.57
   2-Oxoglutarate + L-Tyrosine <=> L-Glutamate + 3-(4-Hydroxyphenyl)pyruvate  (cytosol)
   Genes: Aeromonas_bestiarum_S14_bc14__testmultiplegenomes.RAST.CDS.1149 or Aeromonas_bestiarum_S14_bc14__testmultiplegenomes.RAST.CDS.1149 or (Aeromonas_bestiarum_S14_bc14__testmultiplegenomes.RAST.CDS.1108 or Aeromonas_bestiarum_S14_bc14__testmultiplegenomes.RAST.CDS.3506 or Aeromonas_bestiarum_S14_bc14__testmultiplegenomes.RAST.CDS.4347) or Aeromonas_bestiarum_S14_bc14__testmultiplegenomes.RAST.CDS.2783

2. 4 Hydroxyphenylpyruvate oxygen oxidoreductase hydroxylating decarboxylating, EC 1.13.11.27
   O2 + 3-(4-Hydroxyphenyl)pyruvate => CO2 + Homogentisate  (cytosol)
   Genes: Aeromonas_bestiarum_S14_bc14__testmultiplegenomes.RAST.CDS.3323

3. chorismate pyruvate lyase 4 hydroxybenzoate forming, EC 4.1.3.40
   Chorismate => Pyruvate + 4-Hydroxybenzoate  (cytosol)
   Genes: Aeromonas_bestiarum_S14_bc14__testmultiplegenomes.RAST.CDS.679

4. all trans octaprenyl diphosphate 4 hydroxybenzoate 3 octaprenyltransferase, EC 2.5.1.-, 2.5.1.39
   4-Hydroxybenzoate + All-trans-Octaprenyl diphosphate => H+ + Diphosphate + 3-Octaprenyl-4-hydroxybenzoate  (cytosol)
   Genes: Aeromonas_bestiarum_S14_bc14__testmultiplegenomes.RAST.CDS.680

5. 3 octaprenyl 4 hydroxybenzoate carboxy lyase, EC 4.1.1.-
   H+ + 3-Octaprenyl-4-hydroxybenzoate => CO2 + 2-Octaprenylphenol  (cytosol)
   Genes: Aeromonas_bestiarum_S14_bc14__testmultiplegenomes.RAST.CDS.511

6. R04987, EC 1.14.13.-
   H+ + O2 + NADPH + 2-Octaprenylphenol => H2O + NADP+ + 2-Octaprenyl-6-hydroxyphenol  (cytosol)
   Genes: Aeromonas_bestiarum_S14_bc14__testmultiplegenomes.RAST.CDS.2410

7. S adenosyl L methionine 3 all trans octaprenylbenzene 1 2 diol 2 O methyltransferase, EC 2.1.1.222
   S-Adenosyl-L-methionine + 2-Octaprenyl-6-hydroxyphenol <=> H+ + S-Adenosyl-L-homocysteine + 2-Octaprenyl-6-methoxyphenol  (cytosol)
   Genes: Aeromonas_bestiarum_S14_bc14__testmultiplegenomes.RAST.CDS.2925 or Aeromonas_bestiarum_S14_bc14__testmultiplegenomes.RAST.CDS.2925

8. R04989, EC 1.14.13.-
   O2 + NADPH + 2-Octaprenyl-6-methoxyphenol => H2O + H+ + NADP+ + 2-Octaprenyl-6-methoxy-1,4-benzoquinone  (cytosol)
   Genes: Aeromonas_bestiarum_S14_bc14__testmultiplegenomes.RAST.CDS.2409 or Aeromonas_bestiarum_S14_bc14__testmultiplegenomes.RAST.CDS.2408

9. R_rxn03397, EC 2.1.1.201
   S-Adenosyl-L-methionine + 2-Octaprenyl-6-methoxy-1,4-benzoquinone => H+ + S-Adenosyl-L-homocysteine + 2-Octaprenyl-3-methyl-6-methoxy-1,4-benzoquinone  (cytosol)
   Genes: Aeromonas_bestiarum_S14_bc14__testmultiplegenomes.RAST.CDS.530

10. 2 Octaprenyl 3 methyl 6 methoxy 1 4 benzoquinone NADPH2 oxygen oxidoreductase, EC 1.14.13.-
   H+ + O2 + NADPH + 2-Octaprenyl-3-methyl-6-methoxy-1,4-benzoquinone => H2O + NADP+ + ocmhmxbq  (cytosol)
   Genes: Aeromonas_bestiarum_S14_bc14__testmultiplegenomes.RAST.CDS.3971

11. R05614, EC 2.1.1.64
   S-Adenosyl-L-methionine + ocmhmxbq <=> H+ + S-Adenosyl-L-homocysteine + Ubiquinone-8  (cytosol)
   Genes: Aeromonas_bestiarum_S14_bc14__testmultiplegenomes.RAST.CDS.2925 or Aeromonas_bestiarum_S14_bc14__testmultiplegenomes.RAST.CDS.2925

12. solanesyl diphosphate 4 hydroxybenzoate nonaprenyltransferase, EC 2.5.1.39
   4-Hydroxybenzoate + atnodp => H+ + Diphosphate + nprnlhb  (cytosol)
   Genes: Aeromonas_bestiarum_S14_bc14__testmultiplegenomes.RAST.CDS.680

13. chorismate hydroxymutase, EC 5.4.4.2, 5.4.99.6
   Chorismate <=> Isochorismate  (cytosol)
   Genes: Aeromonas_bestiarum_S14_bc14__testmultiplegenomes.RAST.CDS.2575 or (Aeromonas_bestiarum_S14_bc14__testmultiplegenomes.RAST.CDS.1033 or Aeromonas_bestiarum_S14_bc14__testmultiplegenomes.RAST.CDS.2575) or Aeromonas_bestiarum_S14_bc14__testmultiplegenomes.RAST.CDS.1033

14. 2 succinyl 5 enolpyruvyl 6 hydroxy 3 cyclohexene 1 carboxylate synthase, EC 2.2.1.9
   H+ + 2-Oxoglutarate + Isochorismate => CO2 + 2s5epchc  (cytosol)
   Genes: Aeromonas_bestiarum_S14_bc14__testmultiplegenomes.RAST.CDS.1032

15. 2 succinyl 6 hydroxy 2 4 cyclohexadiene 1 carboxylate synthase, EC 4.2.99.20
   2s5epchc => Pyruvate + 2-Succinyl-6-hydroxy-2,4-cyclohexadiene-1-carboxylate  (cytosol)
   Genes: Aeromonas_bestiarum_S14_bc14__testmultiplegenomes.RAST.CDS.1031

16. 1R 6R 6 hydroxy 2 succinylcyclohexa 2 4 diene 1 carboxylate hydrolyase 2 succinylbenzoate forming, EC 4.2.1.113
   2-Succinyl-6-hydroxy-2,4-cyclohexadiene-1-carboxylate => H2O + O-Succinylbenzoate  (cytosol)
   Genes: Aeromonas_bestiarum_S14_bc14__testmultiplegenomes.RAST.CDS.1029

17. O Succinylbenzoate CoA ligase AMP forming, EC 6.2.1.26
   ATP + CoA + O-Succinylbenzoate => H+ + Diphosphate + AMP + O-Succinylbenzoyl-CoA  (cytosol)
   Genes: Aeromonas_bestiarum_S14_bc14__testmultiplegenomes.RAST.CDS.1028

18. 4 2 carboxyphenyl 4 oxobutanoyl CoA dehydratase cyclizing, EC 4.1.3.36
   H+ + O-Succinylbenzoyl-CoA => H2O + dhnacoa  (cytosol)
   Genes: Aeromonas_bestiarum_S14_bc14__testmultiplegenomes.RAST.CDS.1030

Genes: Aeromonas_bestiarum_S14_bc14__testmultiplegenomes.RAST.CDS.1149, Aeromonas_bestiarum_S14_bc14__testmultiplegenomes.RAST.CDS.1108, Aeromonas_bestiarum_S14_bc14__testmultiplegenomes.RAST.CDS.3506, Aeromonas_bestiarum_S14_bc14__testmultiplegenomes.RAST.CDS.4347, Aeromonas_bestiarum_S14_bc14__testmultiplegenomes.RAST.CDS.2783, Aeromonas_bestiarum_S14_bc14__testmultiplegenomes.RAST.CDS.679, Aeromonas_bestiarum_S14_bc14__testmultiplegenomes.RAST.CDS.2575, Aeromonas_bestiarum_S14_bc14__testmultiplegenomes.RAST.CDS.1033, Aeromonas_bestiarum_S14_bc14__testmultiplegenomes.RAST.CDS.3323, Aeromonas_bestiarum_S14_bc14__testmultiplegenomes.RAST.CDS.1028, Aeromonas_bestiarum_S14_bc14__testmultiplegenomes.RAST.CDS.1029, Aeromonas_bestiarum_S14_bc14__testmultiplegenomes.RAST.CDS.511, Aeromonas_bestiarum_S14_bc14__testmultiplegenomes.RAST.CDS.2410, Aeromonas_bestiarum_S14_bc14__testmultiplegenomes.RAST.CDS.2925, Aeromonas_bestiarum_S14_bc14__testmultiplegenomes.RAST.CDS.2409, Aeromonas_bestiarum_S14_bc14__testmultiplegenomes.RAST.CDS.2408, Aeromonas_bestiarum_S14_bc14__testmultiplegenomes.RAST.CDS.530, Aeromonas_bestiarum_S14_bc14__testmultiplegenomes.RAST.CDS.680, Aeromonas_bestiarum_S14_bc14__testmultiplegenomes.RAST.CDS.3971, Aeromonas_bestiarum_S14_bc14__testmultiplegenomes.RAST.CDS.1030, Aeromonas_bestiarum_S14_bc14__testmultiplegenomes.RAST.CDS.1032, Aeromonas_bestiarum_S14_bc14__testmultiplegenomes.RAST.CDS.1031

Subsystem: Ubiquinone and other terpenoid-quinone biosynthesis